Phosphatidylinositol phosphate biosynthesis in Corynebacterium jeikeium K411

Class: Phospholipid metabolism. Proteins placed by automatic annotation (unreviewed entries).

Member. Genes: pgsA1 (jk1064, Q4JVC9)
  1,2-di-(9Z-octadecenoyl)-sn-glycero-3-cytidine-5'-diphosphate + 1D-myo-inositol 3-phosphate = 1,2-di-(9Z-octadecenoyl)-sn-glycero-3-phospho-(1D-myo-inositol-3-phosphate) + CMP + H(+) [RHEA:61216]
  a CDP-1,2-diacyl-sn-glycerol + 1D-myo-inositol 3-phosphate = a 1,2-diacyl-sn-glycero-3-phospho-(1D-myo-inositol-3-phosphate) + CMP + H(+) [RHEA:60504]
